Organism: Sulfurimonas lithotrophica. Proteins placed by automatic annotation (unreviewed entries).

Member: cytochrome-c oxidase (EC 7.1.1.9). Genes: ccoN (FJR48_11315, A0A5P8P3M9)
  4 Fe(II)-[cytochrome c] + O2 + 8 H(+)(in) = 4 Fe(III)-[cytochrome c] + 2 H2O + 4 H(+)(out) [RHEA:11436]

Pathway: oxidative phosphorylation (energy metabolism) in Sulfurimonas lithotrophica.
